Pathway: Protein export - Endozoicomonas sp. SCSIO W0465
KEGG pathway enw03060
Organism: Endozoicomonas sp. SCSIO W0465 (Prokaryotes > Bacteria > other Gammaproteobacteria > Endozoicomonas)
Projected from a reference pathway through KEGG orthologs, so not all of it need apply to this organism.
Class: Genetic Information Processing > Folding, sorting and degradation

[Genes]
- secY (MJO57_03905): preprotein translocase subunit SecY [K03076]
- secE (MJO57_06235): preprotein translocase subunit SecE [K03073]
- secG (MJO57_04040): preprotein translocase subunit SecG [K03075]
- secD (MJO57_13055): protein translocase subunit SecD [K03072]
- secF (MJO57_13060): protein translocase subunit SecF [K03074]
- yajC (MJO57_13050): preprotein translocase subunit YajC [K03210]
- yidC (MJO57_32480): membrane protein insertase YidC [K03217]
- secA (MJO57_22465): preprotein translocase subunit SecA [K03070; EC 7.4.2.8]
- secB (MJO57_01940): protein-export chaperone SecB [K03071]
- ffh (MJO57_20825): signal recognition particle protein [K03106; EC 3.6.5.4]
- ffs (MJO57_18885): signal recognition particle sRNA small type [K01983]
- MJO57_23465: hypothetical protein [K01551; EC 7.3.2.7, 7.3.-.-]
- arsA (MJO57_29440): arsenical pump-driving ATPase [K01551; EC 7.3.2.7, 7.3.-.-]
- tatA (MJO57_25075): Sec-independent protein translocase subunit TatA [K03116]
- tatB (MJO57_25070): Sec-independent protein translocase protein TatB [K03117]
- tatC (MJO57_25065): twin-arginine translocase subunit TatC [K03118]
- lepB (MJO57_13445): signal peptidase I [K03100; EC 3.4.21.89]
- lspA (MJO57_04620): signal peptidase II [K03101; EC 3.4.23.36]
